Fructose and mannose metabolism - Vulcanisaeta moutnovskia
KEGG pathway vmo00051
Organism: Vulcanisaeta moutnovskia (Prokaryotes > Archaea > Thermoproteota > Vulcanisaeta)
Projected from a reference pathway through KEGG orthologs, so not all of it need apply to this organism.
Class: Metabolism > Carbohydrate metabolism

GDP-Man biosynthesis, Fru-6P => GDP-Man (module M01000, partly present)
1) D-Fructose 6-phosphate <=> D-Mannose 6-phosphate. D-Mannose 6-phosphate <=> D-Fructose 6-phosphate (R00772, EC 5.3.1.8). Catalysed by glucose/mannose-6-phosphate isomerase: VMUT_0737.
2) D-Mannose 6-phosphate <=> D-Mannose 1-phosphate. Reaction R01818. No gene is listed for this step.
3) D-Mannose 1-phosphate => GDP-mannose. GTP + D-Mannose 1-phosphate <=> Diphosphate + GDP-mannose (R00885, EC 2.7.7.13). Catalysed by mannose-1-phosphate guanylyltransferase: VMUT_0100, VMUT_0262.

Further reactions
* D-Fructose 6-phosphate => D-Fructose 1,6-bisphosphate. ATP + D-Fructose 6-phosphate <=> ADP + D-Fructose 1,6-bisphosphate (R00756, EC 2.7.1.11). Catalysed by ATP-dependent phosphofructokinase / diphosphate-dependent phosphofructokinase: VMUT_1264.
* D-Fructose 1,6-bisphosphate => D-Fructose 6-phosphate. D-Fructose 1,6-bisphosphate + H2O <=> D-Fructose 6-phosphate + Orthophosphate (R00762, EC 3.1.3.11). Catalysed by fructose 1,6-bisphosphate aldolase/phosphatase: VMUT_2322.
* D-Fructose 6-phosphate <=> D-Fructose 1,6-bisphosphate. Diphosphate + D-Fructose 6-phosphate <=> Orthophosphate + D-Fructose 1,6-bisphosphate (R00764, EC 2.7.1.90). Catalysed by ATP-dependent phosphofructokinase / diphosphate-dependent phosphofructokinase: VMUT_1264.
* D-Fructose 1,6-bisphosphate <=> D-Glyceraldehyde 3-phosphate. D-Fructose 1,6-bisphosphate <=> Glycerone phosphate + D-Glyceraldehyde 3-phosphate (R01068, EC 4.1.2.13). Catalysed by fructose 1,6-bisphosphate aldolase/phosphatase: VMUT_2322; fructose-bisphosphate aldolase, class I: VMUT_1263.
* D-Glyceraldehyde 3-phosphate <=> Glycerone phosphate (R01015, EC 5.3.1.1). Catalysed by triosephosphate isomerase (TIM): VMUT_2092.
* D-Fructose 1-phosphate <=> Glycerone phosphate + D-Glyceraldehyde (R02568, EC 4.1.2.13). Catalysed by fructose 1,6-bisphosphate aldolase/phosphatase: VMUT_2322; fructose-bisphosphate aldolase, class I: VMUT_1263.
* L-Fuculose 1-phosphate => (S)-Lactaldehyde + Glycerone phosphate. L-Fuculose 1-phosphate <=> Glycerone phosphate + (S)-Lactaldehyde (R02262, EC 4.1.2.17). Catalysed by L-fuculose-phosphate aldolase: VMUT_0423.
